# Oocyte meiosis - Mesitornis unicolor (brown roatelo)
KEGG pathway mui04114
Organism: Mesitornis unicolor (brown roatelo) (Eukaryotes > Animals > Birds > other Neoaves)
Derived from the reference map by orthology, which does not show that the pathway is active here.
Class: Cellular Processes > Cell growth and death

During meiosis, a single round of DNA replication is followed by two rounds of chromosome segregation, called meiosis I and meiosis II. At meiosis I, homologous chromosomes recombine and then segregate to opposite poles, while the sister chromatids segregate from each other at meoisis II. In vertebrates, immature oocytes are arrested at the PI (prophase of meiosis I). The resumption of meiosis is stimulated by progesterone, which carries the oocyte through two consecutive M-phases (MI and MII) to a second arrest at MII. The key activity driving meiotic progression is the MPF (maturation-promoting factor), a heterodimer of CDC2 (cell division cycle 2 kinase) and cyclin B. In PI-arrested oocytes, MPF is initially inactive and is activated by the dual-specificity CDC25C phosphatase as the result of new synthesis of Mos induced by progesterone. MPF activation mediates the transition from the PI arrest to MI. The subsequent decrease in MPF levels, required to exit from MI into interkinesis, is induced by a negative feedback loop, where CDC2 brings about the activation of the APC (anaphase-promoting complex), which mediates destruction of cyclin B. Re-activation of MPF for MII requires re-accumulation of high levels of cyclin B as well as the inactivation of the APC by newly synthesized Emi2 and other components of the CSF (cytostatic factor), such as cyclin E or high levels of Mos. CSF antagonizes the ubiquitin ligase activity of the APC, preventing cyclin B destruction and meiotic exit until fertilization occurs. Fertilization triggers a transient increase in cytosolic free Ca2+, which leads to CSF inactivation and cyclin B destruction through the APC. Then eggs are released from MII into the first embryonic cell cycle.

[Interactions and regulation (reference wiring, genes placed by orthology)]
- Key: -> activation, -| inhibition, => induced expression, =| repressed expression, --- binding, -+- dissociation, ..> indirect effect, -/- lost interaction, ... state change.
- INS -> IGF1R
- IGF1 -> IGF1R
- Progesterone is linked to PGR and 104536554 [AURKA] (relation type not given)
- 104536554 [AURKA] -> CPEB4 group (CPEB4, CPEB3, CPEB1, 104534203 [CPEB]) (phosphorylation)
- PLK1 -> CPEB4 group (phosphorylation)
- MOS -> MAP2K1 (phosphorylation)
- MAP2K1 -> 104534766 [ERK] (phosphorylation)
- 104534766 [ERK] -> RPS6KA3 group (RPS6KA3, 104538957 [RPS6KA], 104540604 [RPS6KA], 104541468 [RPS6KA]) (phosphorylation)
- RPS6KA3 group -> BUB1 (phosphorylation)
- BUB1 -> MAD2L1/MAD2L2
- BUB1 ..> SGO1
- MAD2L1/MAD2L2 -| ANAPC2 group (ANAPC2, CDC27, ANAPC4, ANAPC5, CDC16, ANAPC7, CDC23, ANAPC10, ANAPC13, ANAPC16, 104541990 [APC1]) (phosphorylation)
- SGO1 --- the complex of PPP2R5D group (PPP2R5D, PPP2R5A, PPP2R5C, 104533789 [PPP2R5]) + 104541262 [PPP2C]/104534919 [PPP2C]
- CALML4 group (CALML4, 104535436 [CALM], 104536354 [CALM], 104535609 [CALM]) -> PPP3CB group (PPP3CB, PPP3CA, PPP3R1, 104539624 [PPP3C]); CAMK2A/104538140 [CAMK2]/104543446 [CAMK2]
- PPP3CB group -> the complex of ANAPC2 group + CDC20 (dephosphorylation)
- the complex of ANAPC2 group + CDC20 -| 104533643 [PTTG] (ubiquitination)
- CAMK2A/104538140 [CAMK2]/104543446 [CAMK2] -| FBXO43 (phosphorylation)
- FBXO43 -| CDC20
- the complex of SKP1/104547417 [CUL1] + FBXW11/BTRC -| FBXO5
- FBXO5 -| CDC20
- the complex of SKP1/104547417 [CUL1] + FBXW11/BTRC -| FBXO43
- CCNE2/CCNE1 -| ANAPC2 group (phosphorylation)
- 104541262 [PPP2C]/104534919 [PPP2C] -> FBXO43 (dephosphorylation)
- PLK1 -| FBXO43 (phosphorylation)
- the complex of SKP1/104547417 [CUL1] + FBXW11/BTRC -| FBXO43
- the complex of ANAPC2 group + CDC20 -| CCNB2 (ubiquitination)
- the complex of CDK1 + CCNB2 -> SLK; CPEB4 group (phosphorylation)
- SLK -> PLK1 (phosphorylation)
- the complex of ANAPC2 group + CDC20 -| CCNB2; 104533643 [PTTG] (ubiquitination)
- CDK1 -| FBXO43 (phosphorylation)

[Genes]
- INS (104536216): insulin [K04526]
- IGF1 (104538977): LOW QUALITY PROTEIN: insulin-like growth factor I [K05459]
- IGF1R (104541385): insulin-like growth factor 1 receptor [K05087; EC 2.7.10.1]
- PGR (104533287): progesterone receptor [K08556]
- ADCY1 (104547636): adenylate cyclase type 1 [K08041; EC 4.6.1.1]
- ADCY7 (104533950): adenylate cyclase type 7 [K08047; EC 4.6.1.1]
- ADCY8 (104548250): adenylate cyclase type 8 [K08048; EC 4.6.1.1]
- ADCY9 (104544861): adenylate cyclase type 9 [K08049; EC 4.6.1.1]
- 104548588: cAMP-dependent protein kinase catalytic subunit beta isoform X1 [K04345; EC 2.7.11.11]
- 104536554: LOW QUALITY PROTEIN: aurora kinase A-like [K11481; EC 2.7.11.1]
- CPEB4 (104538973): cytoplasmic polyadenylation element-binding protein 4 [K02602]
- 104534203: cytoplasmic polyadenylation element-binding protein 2-like [K02602]
- CPEB3 (104547230): cytoplasmic polyadenylation element-binding protein 3 [K02602]
- CPEB1 (104543710): cytoplasmic polyadenylation element-binding protein 1 isoform X1 [K02602]
- MOS (104533180): proto-oncogene serine/threonine-protein kinase mos [K04367; EC 2.7.11.1]
- MAP2K1 (104546901): dual specificity mitogen-activated protein kinase kinase 1 [K04368; EC 2.7.12.2]
- 104534766: mitogen-activated protein kinase 1 [K04371; EC 2.7.11.24]
- 104538957: LOW QUALITY PROTEIN: ribosomal protein S6 kinase 2 alpha-like [K04373; EC 2.7.11.1]
- 104540604: ribosomal protein S6 kinase alpha-6-like [K04373; EC 2.7.11.1]
- 104541468: ribosomal protein S6 kinase alpha-2 [K04373; EC 2.7.11.1]
- RPS6KA3 (104536972): ribosomal protein S6 kinase alpha-3 [K04373; EC 2.7.11.1]
- 104547361: 14-3-3 protein theta [K16197]
- 104534012: 14-3-3 protein beta/alpha [K16197]
- YWHAZ (104543789): 14-3-3 protein zeta/delta [K16197]
- YWHAE (104544571): 14-3-3 protein epsilon [K06630]
- YWHAG (104547953): 14-3-3 protein gamma [K16198]
- YWHAH (104535988): 14-3-3 protein eta [K16198]
- SPDYA (104548759): speedy protein A [K08694]
- 104538493: speedy protein 1-A-like [K08694]
- CDK1 (104536900): cyclin-dependent kinase 1 [K02087; EC 2.7.11.22, 2.7.11.23]
- 104538133: mitogen-activated protein kinase 11-like [K04441; EC 2.7.11.24]
- 104544084: mitogen-activated protein kinase 12-like [K04441; EC 2.7.11.24]
- 104539184: mitogen-activated protein kinase 14 [K04441; EC 2.7.11.24]
- 104547036: mitogen-activated protein kinase 13-like [K04441; EC 2.7.11.24]
- 104538115: serine/threonine-protein phosphatase PP1-beta catalytic subunit-like [K06269; EC 3.1.3.16]
- 104535162: LOW QUALITY PROTEIN: serine/threonine-protein phosphatase PP1-gamma catalytic subunit-like [K06269; EC 3.1.3.16]
- 104533887: serine/threonine-protein phosphatase PP1-alpha catalytic subunit [K06269; EC 3.1.3.16]
- SLK (104538625): STE20-like serine/threonine-protein kinase [K08836; EC 2.7.11.1]
- PLK1 (104533962): serine/threonine-protein kinase PLK1 [K06631; EC 2.7.11.21]
- CCNB2 (104537463): G2/mitotic-specific cyclin-B2 [K21770]
- 104547417: cullin-1 [K03347]
- SKP1 (104548352): S-phase kinase-associated protein 1 [K03094]
- FBXW11 (104544573): F-box/WD repeat-containing protein 11 [K03362]
- BTRC (104540966): F-box/WD repeat-containing protein 1A [K03362]
- FBXO5 (104539553): F-box only protein 5 [K10292]
- 104541990: LOW QUALITY PROTEIN: anaphase-promoting complex subunit 1-like [K03348]
- ANAPC2 (104533288): anaphase-promoting complex subunit 2 [K03349]
- CDC27 (104545773): cell division cycle protein 27 homolog [K03350]
- ANAPC4 (104544869): anaphase-promoting complex subunit 4 [K03351]
- ANAPC5 (104537888): anaphase-promoting complex subunit 5 [K03352]
- CDC16 (104533747): cell division cycle protein 16 homolog [K03353]
- ANAPC7 (104533448): anaphase-promoting complex subunit 7 [K03354]
- CDC23 (104533891): cell division cycle protein 23 homolog [K03355]
- ANAPC10 (104542779): anaphase-promoting complex subunit 10 [K03357]
- ANAPC13 (104533193): anaphase-promoting complex subunit 13 [K12456]
- ANAPC16 (104537388): anaphase-promoting complex subunit 16 isoform X1 [K25229]
- CDC20 (104538952): LOW QUALITY PROTEIN: cell division cycle protein 20 homolog [K03363]
- FBXO43 (104544201): F-box only protein 43 [K10318]
- 104533643: securin-like [K06635]
- SMC3 (104538618): structural maintenance of chromosomes protein 3 [K06669]
- BUB1 (104536624): mitotic checkpoint serine/threonine-protein kinase BUB1 [K02178; EC 2.7.11.1]
- MAD2L1 (104534479): mitotic spindle assembly checkpoint protein MAD2A [K02537]
- MAD2L2 (104534648): mitotic spindle assembly checkpoint protein MAD2B [K13728]
- CCNE2 (104544425): G1/S-specific cyclin-E2 isoform X1 [K06626]
- CCNE1 (104536535): G1/S-specific cyclin-E1 [K06626]
- SGO1 (104546873): shugoshin-like 1 [K11580]
- PPP2R5D (104544178): serine/threonine-protein phosphatase 2A 56 kDa regulatory subunit delta isoform isoform X1 [K11584]
- PPP2R5A (104546878): serine/threonine-protein phosphatase 2A 56 kDa regulatory subunit alpha isoform [K11584]
- 104533789: LOW QUALITY PROTEIN: serine/threonine-protein phosphatase 2A 56 kDa regulatory subunit epsilon isoform-like [K11584]
- PPP2R5C (104547663): serine/threonine-protein phosphatase 2A 56 kDa regulatory subunit gamma isoform [K11584]
- 104541262: serine/threonine-protein phosphatase 2A catalytic subunit alpha isoform [K04382; EC 3.1.3.16]
- 104534919: serine/threonine-protein phosphatase 2A catalytic subunit beta isoform [K04382; EC 3.1.3.16]
- PLCZ1 (104541669): 1-phosphatidylinositol 4,5-bisphosphate phosphodiesterase zeta-1 [K05861; EC 3.1.4.11]
- ITPR1 (104540768): inositol 1,4,5-trisphosphate receptor type 1 isoform X1 [K04958]
- ITPR2 (104547733): inositol 1,4,5-trisphosphate receptor type 2 [K04959]
- ITPR3 (104537163): inositol 1,4,5-trisphosphate receptor type 3 [K04960]
- 104535436: calmodulin-like [K02183]
- CALML4 (104541620): calmodulin-like protein 4 [K02183]
- 104536354: calmodulin, striated muscle [K02183]
- 104535609: calmodulin-A [K02183]
- 104539624: serine/threonine-protein phosphatase 2B catalytic subunit gamma isoform [K04348; EC 3.1.3.16]
- PPP3CB (104534522): serine/threonine-protein phosphatase 2B catalytic subunit beta isoform [K04348; EC 3.1.3.16]
- PPP3CA (104542560): serine/threonine-protein phosphatase 2B catalytic subunit alpha isoform [K04348; EC 3.1.3.16]
- PPP3R1 (104536687): calcineurin subunit B type 1 [K06268]
- 104538140: calcium/calmodulin-dependent protein kinase type II subunit gamma [K04515; EC 2.7.11.17]
- CAMK2A (104537205): calcium/calmodulin-dependent protein kinase type II subunit alpha isoform X1 [K04515; EC 2.7.11.17]
- 104543446: calcium/calmodulin-dependent protein kinase type II subunit delta [K04515; EC 2.7.11.17]
